Organism: Comamonas aquatica DA1877. Proteins placed by automatic annotation (unreviewed entries).

Sub-pathway: L-glutamate 5-semialdehyde from L-glutamate
Step 1 of 2: glutamate 5-kinase (EC 2.7.2.11). Genes: proB (AX13_12895, A0A014MGZ0)
  L-glutamate + ATP = L-glutamyl 5-phosphate + ADP [RHEA:14877]
Step 2 of 2: glutamate-5-semialdehyde dehydrogenase (EC 1.2.1.41). Genes: proA (AX13_07695, A0A014P670)
  L-glutamate 5-semialdehyde + phosphate + NADP(+) = L-glutamyl 5-phosphate + NADPH + H(+) [RHEA:19541]

Sub-pathway: L-proline from L-glutamate 5-semialdehyde
Step 1 of 1: pyrroline-5-carboxylate reductase (EC 1.5.1.2). Genes: proC (AX13_02380, A0A014Q9U1)
  L-proline + NAD(+) = (S)-1-pyrroline-5-carboxylate + NADH + 2 H(+) [RHEA:14105]
  L-proline + NADP(+) = (S)-1-pyrroline-5-carboxylate + NADPH + 2 H(+) [RHEA:14109]

Pathway: L-proline biosynthesis (amino-acid biosynthesis) in Comamonas aquatica DA1877.
